Organism: Schrenkiella parvula
Source: MapMan bin assignment (PLAZA 5.0)

Genes assigned to this bin (1):
- Sp5g29470

MapMan bin: External stimuli response > temperature > heat response > cytosolic chaperone (Hsp101)
Identifier: 26.4.2.3
Parent bin: External stimuli response > temperature > heat response
